Organism: Saccharomyces cerevisiae S288C

Components:
- RPL23B (Large ribosomal subunit protein uL14B, UniProt P0CX42)
- IMD2 (Inosine-5'-monophosphate dehydrogenase 2, UniProt P38697)
- IMD4 (Inosine-5'-monophosphate dehydrogenase 4, UniProt P50094)
- IMD3 (Inosine-5'-monophosphate dehydrogenase 3, UniProt P50095)

Evidence: machine learning method evidence used in automatic assertion (ECO:0008004)

Complex: Predicted complex IMD2-IMD3-IMD4-RPL23B
Complex Portal accession: CPX-27966